Organism: Anaerococcus vaginalis ATCC 51170. Proteins placed by automatic annotation (unreviewed entries).

Other members. Genes: rfbD (HMPREF0078_0286, C7HSN5)

Pathway: dTDP-L-rhamnose biosynthesis (carbohydrate biosynthesis) in Anaerococcus vaginalis ATCC 51170.
